Organism: Mus musculus (translated from human by orthology)
Evidence: text mining, prediction, high-throughput screens or automatic expansion of pathway diagrams; not curated as such by hand

Text-mined or predicted regulation:
Transcription factors without a cited paper, each regulates transcription of [this gene product]: Cebpa, Ctcf, E2f1, Egr1, Foxa1, Hnf4a, Mitf, Prdm14, Tfap2c [PAZAR, DoRothEA confidence D]; Pknox1 [ReMap, DoRothEA confidence D]

Target: Stx2
Identifier: D3YY94